ecModel (Yeast-Species-GEMs, ec_Komagataella_pastoris_GEM): Biosynthesis of secondary metabolites (part 5 of 6)
Organism: Komagataella pastoris (genes given as their S. cerevisiae orthologs)
870 reactions and 230 genes.

reaction | equation | compartment | EC | gene rule | PMID
dihydroxyacetone phosphate acyltransferase (18:1), ER membrane (No1) | oleoyl-CoA [endoplasmic reticulum membrane] + dihydroxyacetone phosphate [endoplasmic reticulum membrane] + 0.0030259 prot_P32784 [cytoplasm] → CoA [endoplasmic reticulum membrane] + acylglycerone phosphate (18:1) [endoplasmic reticulum membrane] | several | - | SCT1 [YBL011W] | -
glycerol-3-phosphate acyltransferase (16:0), lipid particle (No1) | glycerol 3-phosphate [lipid particle] + palmitoyl-CoA [lipid particle] + 0.0030259 prot_P32784 [cytoplasm] → CoA [lipid particle] + 1-acyl-sn-glycerol 3-phosphate (16:0) [lipid particle] | several | - | SCT1 [YBL011W] | -
1-acyl-sn-glycerol-3-phosphate acyltransferase (1-16:0, 2-18:1), lipid particle (arm) | oleoyl-CoA + 1-acyl-sn-glycerol 3-phosphate (16:0) → pmet_r_2340 | lipid particle | - | SLC1 [YDL052C] or TGL4 [YKR089C] | -
1-acyl-sn-glycerol-3-phosphate acyltransferase (1-16:0, 2-18:1), lipid particle (No1) | 0.0037037 prot_P33333 [cytoplasm] + pmet_r_2340 [lipid particle] → CoA [lipid particle] + phosphatidate (1-16:0, 2-18:1) [lipid particle] | several | - | SLC1 [YDL052C] | -
1-acyl-sn-glycerol-3-phosphate acyltransferase (1-16:0, 2-18:1), lipid particle (No2) | pmet_r_2340 [lipid particle] + 5.1728e-08 prot_P36165 [cytoplasm] → CoA [lipid particle] + phosphatidate (1-16:0, 2-18:1) [lipid particle] | several | - | TGL4 [YKR089C] | -
glycerol-3-phosphate acyltransferase (16:1), lipid particle (No1) | glycerol 3-phosphate [lipid particle] + palmitoleoyl-CoA(4-) [lipid particle] + 0.0030259 prot_P32784 [cytoplasm] → CoA [lipid particle] + 1-acyl-sn-glycerol 3-phosphate (16:1) [lipid particle] | several | - | SCT1 [YBL011W] | -
1-acyl-sn-glycerol-3-phosphate acyltransferase (1-16:1, 2-18:1), lipid particle (arm) | oleoyl-CoA + 1-acyl-sn-glycerol 3-phosphate (16:1) → pmet_r_2341 | lipid particle | - | SLC1 [YDL052C] or TGL4 [YKR089C] | -
1-acyl-sn-glycerol-3-phosphate acyltransferase (1-16:1, 2-18:1), lipid particle (No1) | 0.0037037 prot_P33333 [cytoplasm] + pmet_r_2341 [lipid particle] → CoA [lipid particle] + phosphatidate (1-16:1, 2-18:1) [lipid particle] | several | - | SLC1 [YDL052C] | -
1-acyl-sn-glycerol-3-phosphate acyltransferase (1-16:1, 2-18:1), lipid particle (No2) | 5.1728e-08 prot_P36165 [cytoplasm] + pmet_r_2341 [lipid particle] → CoA [lipid particle] + phosphatidate (1-16:1, 2-18:1) [lipid particle] | several | - | TGL4 [YKR089C] | -
glycerol-3-phosphate acyltransferase (18:0), lipid particle (No1) | glycerol 3-phosphate [lipid particle] + stearoyl-CoA [lipid particle] + 0.0030259 prot_P32784 [cytoplasm] → CoA [lipid particle] + 1-acyl-sn-glycerol 3-phosphate (18:0) [lipid particle] | several | - | SCT1 [YBL011W] | -
1-acyl-sn-glycerol-3-phosphate acyltransferase (1-18:0, 2-18:1), lipid particle (arm) | oleoyl-CoA + 1-acyl-sn-glycerol 3-phosphate (18:0) → pmet_r_2342 | lipid particle | - | SLC1 [YDL052C] or TGL4 [YKR089C] | -
1-acyl-sn-glycerol-3-phosphate acyltransferase (1-18:0, 2-18:1), lipid particle (No1) | 0.0037037 prot_P33333 [cytoplasm] + pmet_r_2342 [lipid particle] → CoA [lipid particle] + phosphatidate (1-18:0, 2-18:1) [lipid particle] | several | - | SLC1 [YDL052C] | -
1-acyl-sn-glycerol-3-phosphate acyltransferase (1-18:0, 2-18:1), lipid particle (No2) | 5.1728e-08 prot_P36165 [cytoplasm] + pmet_r_2342 [lipid particle] → CoA [lipid particle] + phosphatidate (1-18:0, 2-18:1) [lipid particle] | several | - | TGL4 [YKR089C] | -
glycerol-3-phosphate acyltransferase (18:1), lipid particle (No1) | glycerol 3-phosphate [lipid particle] + oleoyl-CoA [lipid particle] + 0.0030259 prot_P32784 [cytoplasm] → CoA [lipid particle] + 1-acyl-sn-glycerol 3-phosphate (18:1) [lipid particle] | several | - | SCT1 [YBL011W] | -
1-acyl-sn-glycerol-3-phosphate acyltransferase (1-18:1, 2-18:1), lipid particle (arm) | oleoyl-CoA + 1-acyl-sn-glycerol 3-phosphate (18:1) → pmet_r_2343 | lipid particle | - | SLC1 [YDL052C] or TGL4 [YKR089C] | -
1-acyl-sn-glycerol-3-phosphate acyltransferase (1-18:1, 2-18:1), lipid particle (No1) | 0.0037037 prot_P33333 [cytoplasm] + pmet_r_2343 [lipid particle] → CoA [lipid particle] + phosphatidate (1-18:1, 2-18:1) [lipid particle] | several | - | SLC1 [YDL052C] | -
1-acyl-sn-glycerol-3-phosphate acyltransferase (1-18:1, 2-18:1), lipid particle (No2) | 5.1728e-08 prot_P36165 [cytoplasm] + pmet_r_2343 [lipid particle] → CoA [lipid particle] + phosphatidate (1-18:1, 2-18:1) [lipid particle] | several | - | TGL4 [YKR089C] | -
dihydroxyacetone phosphate acyltransferase (16:0), lipid particle (No1) | dihydroxyacetone phosphate [lipid particle] + palmitoyl-CoA [lipid particle] + 0.0030259 prot_P32784 [cytoplasm] → CoA [lipid particle] + acylglycerone phosphate (16:0) [lipid particle] | several | - | SCT1 [YBL011W] | -
dihydroxyacetone phosphate acyltransferase (16:1), lipid particle (No1) | dihydroxyacetone phosphate [lipid particle] + palmitoleoyl-CoA(4-) [lipid particle] + 0.0030259 prot_P32784 [cytoplasm] → CoA [lipid particle] + acylglycerone phosphate (16:1) [lipid particle] | several | - | SCT1 [YBL011W] | -
dihydroxyacetone phosphate acyltransferase (18:0), lipid particle (No1) | dihydroxyacetone phosphate [lipid particle] + stearoyl-CoA [lipid particle] + 0.0030259 prot_P32784 [cytoplasm] → CoA [lipid particle] + acylglycerone phosphate (18:0) [lipid particle] | several | - | SCT1 [YBL011W] | -
dihydroxyacetone phosphate acyltransferase (18:1), lipid particle (No1) | dihydroxyacetone phosphate [lipid particle] + oleoyl-CoA [lipid particle] + 0.0030259 prot_P32784 [cytoplasm] → CoA [lipid particle] + acylglycerone phosphate (18:1) [lipid particle] | several | - | SCT1 [YBL011W] | -
PS decarboxylase (1-16:0, 2-16:1), mitochondrial membrane (No1) | H+ [mitochondrial membrane] + phosphatidyl-L-serine (1-16:0, 2-16:1) [mitochondrial membrane] + 7.5758e-07 prot_P39006 [cytoplasm] → CO2 [mitochondrial membrane] + phosphatidylethanolamine (1-16:0, 2-16:1) [mitochondrial membrane] | several | - | PSD1 [YNL169C] | -
PS decarboxylase (1-16:1, 2-16:1), mitochondrial membrane (No1) | H+ [mitochondrial membrane] + phosphatidyl-L-serine (1-16:1, 2-16:1) [mitochondrial membrane] + 7.5758e-07 prot_P39006 [cytoplasm] → CO2 [mitochondrial membrane] + phosphatidylethanolamine (1-16:1, 2-16:1) [mitochondrial membrane] | several | - | PSD1 [YNL169C] | -
PS decarboxylase (1-18:0, 2-16:1), mitochondrial membrane (No1) | H+ [mitochondrial membrane] + phosphatidyl-L-serine (1-18:0, 2-16:1) [mitochondrial membrane] + 7.5758e-07 prot_P39006 [cytoplasm] → CO2 [mitochondrial membrane] + phosphatidylethanolamine (1-18:0, 2-16:1) [mitochondrial membrane] | several | - | PSD1 [YNL169C] | -
PS decarboxylase (1-18:1, 2-16:1), mitochondrial membrane (No1) | H+ [mitochondrial membrane] + phosphatidyl-L-serine (1-18:1, 2-16:1) [mitochondrial membrane] + 7.5758e-07 prot_P39006 [cytoplasm] → CO2 [mitochondrial membrane] + phosphatidylethanolamine (1-18:1, 2-16:1) [mitochondrial membrane] | several | - | PSD1 [YNL169C] | -
PS decarboxylase (1-16:0, 2-18:1), mitochondrial membrane (No1) | H+ [mitochondrial membrane] + phosphatidyl-L-serine (1-16:0, 2-18:1) [mitochondrial membrane] + 7.5758e-07 prot_P39006 [cytoplasm] → CO2 [mitochondrial membrane] + phosphatidylethanolamine (1-16:0, 2-18:1) [mitochondrial membrane] | several | - | PSD1 [YNL169C] | -
PS decarboxylase (1-16:1, 2-18:1), mitochondrial membrane (No1) | H+ [mitochondrial membrane] + phosphatidyl-L-serine (1-16:1, 2-18:1) [mitochondrial membrane] + 7.5758e-07 prot_P39006 [cytoplasm] → CO2 [mitochondrial membrane] + phosphatidylethanolamine (1-16:1, 2-18:1) [mitochondrial membrane] | several | - | PSD1 [YNL169C] | -
PS decarboxylase (1-18:0, 2-18:1), mitochondrial membrane (No1) | H+ [mitochondrial membrane] + phosphatidyl-L-serine (1-18:0, 2-18:1) [mitochondrial membrane] + 7.5758e-07 prot_P39006 [cytoplasm] → CO2 [mitochondrial membrane] + phosphatidylethanolamine (1-18:0, 2-18:1) [mitochondrial membrane] | several | - | PSD1 [YNL169C] | -
PS decarboxylase (1-18:1, 2-18:1), mitochondrial membrane (No1) | H+ [mitochondrial membrane] + phosphatidyl-L-serine (1-18:1, 2-18:1) [mitochondrial membrane] + 7.5758e-07 prot_P39006 [cytoplasm] → CO2 [mitochondrial membrane] + phosphatidylethanolamine (1-18:1, 2-18:1) [mitochondrial membrane] | several | - | PSD1 [YNL169C] | -
PS decarboxylase (1-16:0, 2-16:1), Golgi membrane (No1) | phosphatidyl-L-serine (1-16:0, 2-16:1) [Golgi membrane] + H+ [Golgi membrane] + 7.5758e-07 prot_P53037 [cytoplasm] → CO2 [Golgi membrane] + phosphatidylethanolamine (1-16:0, 2-16:1) [Golgi membrane] | several | - | PSD2 [YGR170W] | -
PS decarboxylase (1-16:1, 2-16:1), Golgi membrane (No1) | H+ [Golgi membrane] + phosphatidyl-L-serine (1-16:1, 2-16:1) [Golgi membrane] + 7.5758e-07 prot_P53037 [cytoplasm] → CO2 [Golgi membrane] + phosphatidylethanolamine (1-16:1, 2-16:1) [Golgi membrane] | several | - | PSD2 [YGR170W] | -
PS decarboxylase (1-18:0, 2-16:1), Golgi membrane (No1) | H+ [Golgi membrane] + phosphatidyl-L-serine (1-18:0, 2-16:1) [Golgi membrane] + 7.5758e-07 prot_P53037 [cytoplasm] → CO2 [Golgi membrane] + phosphatidylethanolamine (1-18:0, 2-16:1) [Golgi membrane] | several | - | PSD2 [YGR170W] | -
PS decarboxylase (1-18:1, 2-16:1), Golgi membrane (No1) | H+ [Golgi membrane] + phosphatidyl-L-serine (1-18:1, 2-16:1) [Golgi membrane] + 7.5758e-07 prot_P53037 [cytoplasm] → CO2 [Golgi membrane] + phosphatidylethanolamine (1-18:1, 2-16:1) [Golgi membrane] | several | - | PSD2 [YGR170W] | -
PS decarboxylase (1-16:0, 2-18:1), Golgi membrane (No1) | H+ [Golgi membrane] + phosphatidyl-L-serine (1-16:0, 2-18:1) [Golgi membrane] + 7.5758e-07 prot_P53037 [cytoplasm] → CO2 [Golgi membrane] + phosphatidylethanolamine (1-16:0, 2-18:1) [Golgi membrane] | several | - | PSD2 [YGR170W] | -
PS decarboxylase (1-16:1, 2-18:1), Golgi membrane (No1) | H+ [Golgi membrane] + phosphatidyl-L-serine (1-16:1, 2-18:1) [Golgi membrane] + 7.5758e-07 prot_P53037 [cytoplasm] → CO2 [Golgi membrane] + phosphatidylethanolamine (1-16:1, 2-18:1) [Golgi membrane] | several | - | PSD2 [YGR170W] | -
PS decarboxylase (1-18:0, 2-18:1), Golgi membrane (No1) | H+ [Golgi membrane] + phosphatidyl-L-serine (1-18:0, 2-18:1) [Golgi membrane] + 7.5758e-07 prot_P53037 [cytoplasm] → CO2 [Golgi membrane] + phosphatidylethanolamine (1-18:0, 2-18:1) [Golgi membrane] | several | - | PSD2 [YGR170W] | -
PS decarboxylase (1-18:1, 2-18:1), Golgi membrane (No1) | H+ [Golgi membrane] + phosphatidyl-L-serine (1-18:1, 2-18:1) [Golgi membrane] + 7.5758e-07 prot_P53037 [cytoplasm] → CO2 [Golgi membrane] + phosphatidylethanolamine (1-18:1, 2-18:1) [Golgi membrane] | several | - | PSD2 [YGR170W] | -
PS decarboxylase (1-16:0, 2-16:1), vacuolar membrane (No1) | phosphatidyl-L-serine (1-16:0, 2-16:1) [vacuolar membrane] + H+ [vacuolar membrane] + 7.5758e-07 prot_P53037 [cytoplasm] → CO2 [vacuolar membrane] + phosphatidylethanolamine (1-16:0, 2-16:1) [vacuolar membrane] | several | - | PSD2 [YGR170W] | -
PS decarboxylase (1-16:1, 2-16:1), vacuolar membrane (No1) | H+ [vacuolar membrane] + phosphatidyl-L-serine (1-16:1, 2-16:1) [vacuolar membrane] + 7.5758e-07 prot_P53037 [cytoplasm] → CO2 [vacuolar membrane] + phosphatidylethanolamine (1-16:1, 2-16:1) [vacuolar membrane] | several | - | PSD2 [YGR170W] | -
PS decarboxylase (1-18:0, 2-16:1), vacuolar membrane (No1) | H+ [vacuolar membrane] + phosphatidyl-L-serine (1-18:0, 2-16:1) [vacuolar membrane] + 7.5758e-07 prot_P53037 [cytoplasm] → CO2 [vacuolar membrane] + phosphatidylethanolamine (1-18:0, 2-16:1) [vacuolar membrane] | several | - | PSD2 [YGR170W] | -
PS decarboxylase (1-18:1, 2-16:1), vacuolar membrane (No1) | H+ [vacuolar membrane] + phosphatidyl-L-serine (1-18:1, 2-16:1) [vacuolar membrane] + 7.5758e-07 prot_P53037 [cytoplasm] → CO2 [vacuolar membrane] + phosphatidylethanolamine (1-18:1, 2-16:1) [vacuolar membrane] | several | - | PSD2 [YGR170W] | -
PS decarboxylase (1-16:0, 2-18:1), vacuolar membrane (No1) | H+ [vacuolar membrane] + phosphatidyl-L-serine (1-16:0, 2-18:1) [vacuolar membrane] + 7.5758e-07 prot_P53037 [cytoplasm] → CO2 [vacuolar membrane] + phosphatidylethanolamine (1-16:0, 2-18:1) [vacuolar membrane] | several | - | PSD2 [YGR170W] | -
PS decarboxylase (1-16:1, 2-18:1), vacuolar membrane (No1) | H+ [vacuolar membrane] + phosphatidyl-L-serine (1-16:1, 2-18:1) [vacuolar membrane] + 7.5758e-07 prot_P53037 [cytoplasm] → CO2 [vacuolar membrane] + phosphatidylethanolamine (1-16:1, 2-18:1) [vacuolar membrane] | several | - | PSD2 [YGR170W] | -
PS decarboxylase (1-18:0, 2-18:1), vacuolar membrane (No1) | H+ [vacuolar membrane] + phosphatidyl-L-serine (1-18:0, 2-18:1) [vacuolar membrane] + 7.5758e-07 prot_P53037 [cytoplasm] → CO2 [vacuolar membrane] + phosphatidylethanolamine (1-18:0, 2-18:1) [vacuolar membrane] | several | - | PSD2 [YGR170W] | -
PS decarboxylase (1-18:1, 2-18:1), vacuolar membrane (No1) | H+ [vacuolar membrane] + phosphatidyl-L-serine (1-18:1, 2-18:1) [vacuolar membrane] + 7.5758e-07 prot_P53037 [cytoplasm] → CO2 [vacuolar membrane] + phosphatidylethanolamine (1-18:1, 2-18:1) [vacuolar membrane] | several | - | PSD2 [YGR170W] | -
PC phospholipase D (1-16:0, 2-16:1), cell envelope (No1) | phosphatidylcholine (1-16:0, 2-16:1) [cell envelope] + H2O [cell envelope] + 1.5891e-06 prot_P36126 [cytoplasm] → choline [cell envelope] + H+ [cell envelope] + phosphatidate (1-16:0, 2-16:1) [cell envelope] | several | - | SPO14 [YKR031C] | -
PC phospholipase D (1-16:1, 2-16:1), cell envelope (No1) | H2O [cell envelope] + phosphatidylcholine (1-16:1, 2-16:1) [cell envelope] + 1.5891e-06 prot_P36126 [cytoplasm] → choline [cell envelope] + H+ [cell envelope] + phosphatidate (1-16:1, 2-16:1) [cell envelope] | several | - | SPO14 [YKR031C] | -
PC phospholipase D (1-18:0, 2-16:1), cell envelope (No1) | H2O [cell envelope] + phosphatidylcholine (1-18:0, 2-16:1) [cell envelope] + 1.5891e-06 prot_P36126 [cytoplasm] → choline [cell envelope] + H+ [cell envelope] + phosphatidate (1-18:0, 2-16:1) [cell envelope] | several | - | SPO14 [YKR031C] | -
PC phospholipase D (1-18:1, 2-16:1), cell envelope (No1) | H2O [cell envelope] + phosphatidylcholine (1-18:1, 2-16:1) [cell envelope] + 1.5891e-06 prot_P36126 [cytoplasm] → choline [cell envelope] + H+ [cell envelope] + phosphatidate (1-18:1, 2-16:1) [cell envelope] | several | - | SPO14 [YKR031C] | -
PC phospholipase D (1-16:0, 2-18:1), cell envelope (No1) | H2O [cell envelope] + phosphatidylcholine (1-16:0, 2-18:1) [cell envelope] + 1.5891e-06 prot_P36126 [cytoplasm] → choline [cell envelope] + H+ [cell envelope] + phosphatidate (1-16:0, 2-18:1) [cell envelope] | several | - | SPO14 [YKR031C] | -
PC phospholipase D (1-16:1, 2-18:1), cell envelope (No1) | H2O [cell envelope] + phosphatidylcholine (1-16:1, 2-18:1) [cell envelope] + 1.5891e-06 prot_P36126 [cytoplasm] → choline [cell envelope] + H+ [cell envelope] + phosphatidate (1-16:1, 2-18:1) [cell envelope] | several | - | SPO14 [YKR031C] | -
PC phospholipase D (1-18:0, 2-18:1), cell envelope (No1) | H2O [cell envelope] + phosphatidylcholine (1-18:0, 2-18:1) [cell envelope] + 1.5891e-06 prot_P36126 [cytoplasm] → choline [cell envelope] + H+ [cell envelope] + phosphatidate (1-18:0, 2-18:1) [cell envelope] | several | - | SPO14 [YKR031C] | -
PC phospholipase D (1-18:1, 2-18:1), cell envelope (No1) | H2O [cell envelope] + phosphatidylcholine (1-18:1, 2-18:1) [cell envelope] + 1.5891e-06 prot_P36126 [cytoplasm] → choline [cell envelope] + H+ [cell envelope] + phosphatidate (1-18:1, 2-18:1) [cell envelope] | several | - | SPO14 [YKR031C] | -
DGPP phosphatase (1-16:0, 2-16:1), vacuolar membrane (No1) | H2O [vacuolar membrane] + 1,2-diacylglycerol 3-diphosphate (1-16:0, 2-16:1) [vacuolar membrane] + 7.8468e-07 prot_Q05521 [cytoplasm] → phosphatidate (1-16:0, 2-16:1) [vacuolar membrane] + phosphate [vacuolar membrane] + H+ [vacuolar membrane] | several | - | DPP1 [YDR284C] | -
PA phosphatase (1-16:0, 2-16:1), vacuolar membrane (No1) | phosphatidate (1-16:0, 2-16:1) [vacuolar membrane] + H2O [vacuolar membrane] + 7.8468e-07 prot_Q05521 [cytoplasm] → phosphate [vacuolar membrane] + diglyceride (1-16:0, 2-16:1) [vacuolar membrane] | several | - | DPP1 [YDR284C] | -
DGPP phosphatase (1-16:1, 2-16:1), vacuolar membrane (No1) | H2O [vacuolar membrane] + 1,2-diacylglycerol 3-diphosphate (1-16:1, 2-16:1) [vacuolar membrane] + 7.8468e-07 prot_Q05521 [cytoplasm] → phosphate [vacuolar membrane] + phosphatidate (1-16:1, 2-16:1) [vacuolar membrane] + H+ [vacuolar membrane] | several | - | DPP1 [YDR284C] | -
PA phosphatase (1-16:1, 2-16:1), vacuolar membrane (No1) | H2O [vacuolar membrane] + phosphatidate (1-16:1, 2-16:1) [vacuolar membrane] + 7.8468e-07 prot_Q05521 [cytoplasm] → phosphate [vacuolar membrane] + diglyceride (1-16:1, 2-16:1) [vacuolar membrane] | several | - | DPP1 [YDR284C] | -
DGPP phosphatase (1-18:0, 2-16:1), vacuolar membrane (No1) | H2O [vacuolar membrane] + 1,2-diacylglycerol 3-diphosphate (1-18:0, 2-16:1) [vacuolar membrane] + 7.8468e-07 prot_Q05521 [cytoplasm] → phosphate [vacuolar membrane] + phosphatidate (1-18:0, 2-16:1) [vacuolar membrane] + H+ [vacuolar membrane] | several | - | DPP1 [YDR284C] | -
PA phosphatase (1-18:0, 2-16:1), vacuolar membrane (No1) | H2O [vacuolar membrane] + phosphatidate (1-18:0, 2-16:1) [vacuolar membrane] + 7.8468e-07 prot_Q05521 [cytoplasm] → phosphate [vacuolar membrane] + diglyceride (1-18:0, 2-16:1) [vacuolar membrane] | several | - | DPP1 [YDR284C] | -
DGPP phosphatase (1-18:1, 2-16:1), vacuolar membrane (No1) | H2O [vacuolar membrane] + 1,2-diacylglycerol 3-diphosphate (1-18:1, 2-16:1) [vacuolar membrane] + 7.8468e-07 prot_Q05521 [cytoplasm] → phosphate [vacuolar membrane] + phosphatidate (1-18:1, 2-16:1) [vacuolar membrane] + H+ [vacuolar membrane] | several | - | DPP1 [YDR284C] | -
PA phosphatase (1-18:1, 2-16:1), vacuolar membrane (No1) | H2O [vacuolar membrane] + phosphatidate (1-18:1, 2-16:1) [vacuolar membrane] + 7.8468e-07 prot_Q05521 [cytoplasm] → phosphate [vacuolar membrane] + diglyceride (1-18:1, 2-16:1) [vacuolar membrane] | several | - | DPP1 [YDR284C] | -
DGPP phosphatase (1-16:0, 2-18:1), vacuolar membrane (No1) | H2O [vacuolar membrane] + 1,2-diacylglycerol 3-diphosphate (1-16:0, 2-18:1) [vacuolar membrane] + 7.8468e-07 prot_Q05521 [cytoplasm] → phosphate [vacuolar membrane] + phosphatidate (1-16:0, 2-18:1) [vacuolar membrane] + H+ [vacuolar membrane] | several | - | DPP1 [YDR284C] | -
PA phosphatase (1-16:0, 2-18:1), vacuolar membrane (No1) | H2O [vacuolar membrane] + phosphatidate (1-16:0, 2-18:1) [vacuolar membrane] + 7.8468e-07 prot_Q05521 [cytoplasm] → phosphate [vacuolar membrane] + diglyceride (1-16:0, 2-18:1) [vacuolar membrane] | several | - | DPP1 [YDR284C] | -
DGPP phosphatase (1-16:1, 2-18:1), vacuolar membrane (No1) | H2O [vacuolar membrane] + 1,2-diacylglycerol 3-diphosphate (1-16:1, 2-18:1) [vacuolar membrane] + 7.8468e-07 prot_Q05521 [cytoplasm] → phosphate [vacuolar membrane] + phosphatidate (1-16:1, 2-18:1) [vacuolar membrane] + H+ [vacuolar membrane] | several | - | DPP1 [YDR284C] | -
PA phosphatase (1-16:1, 2-18:1), vacuolar membrane (No1) | H2O [vacuolar membrane] + phosphatidate (1-16:1, 2-18:1) [vacuolar membrane] + 7.8468e-07 prot_Q05521 [cytoplasm] → phosphate [vacuolar membrane] + diglyceride (1-16:1, 2-18:1) [vacuolar membrane] | several | - | DPP1 [YDR284C] | -
DGPP phosphatase (1-18:0, 2-18:1), vacuolar membrane (No1) | H2O [vacuolar membrane] + 1,2-diacylglycerol 3-diphosphate (1-18:0, 2-18:1) [vacuolar membrane] + 7.8468e-07 prot_Q05521 [cytoplasm] → phosphate [vacuolar membrane] + phosphatidate (1-18:0, 2-18:1) [vacuolar membrane] + H+ [vacuolar membrane] | several | - | DPP1 [YDR284C] | -
PA phosphatase (1-18:0, 2-18:1), vacuolar membrane (No1) | H2O [vacuolar membrane] + phosphatidate (1-18:0, 2-18:1) [vacuolar membrane] + 7.8468e-07 prot_Q05521 [cytoplasm] → phosphate [vacuolar membrane] + diglyceride (1-18:0, 2-18:1) [vacuolar membrane] | several | - | DPP1 [YDR284C] | -
DGPP phosphatase (1-18:1, 2-18:1), vacuolar membrane (No1) | H2O [vacuolar membrane] + 1,2-diacylglycerol 3-diphosphate (1-18:1, 2-18:1) [vacuolar membrane] + 7.8468e-07 prot_Q05521 [cytoplasm] → phosphate [vacuolar membrane] + phosphatidate (1-18:1, 2-18:1) [vacuolar membrane] + H+ [vacuolar membrane] | several | - | DPP1 [YDR284C] | -
PA phosphatase (1-18:1, 2-18:1), vacuolar membrane (No1) | H2O [vacuolar membrane] + phosphatidate (1-18:1, 2-18:1) [vacuolar membrane] + 7.8468e-07 prot_Q05521 [cytoplasm] → phosphate [vacuolar membrane] + diglyceride (1-18:1, 2-18:1) [vacuolar membrane] | several | - | DPP1 [YDR284C] | -
lysoPA phosphatase (16:0), vacuolar membrane (No1) | H2O [vacuolar membrane] + 1-acyl-sn-glycerol 3-phosphate (16:0) [vacuolar membrane] + 7.8468e-07 prot_Q05521 [cytoplasm] → phosphate [vacuolar membrane] + 1-monoglyceride (16:0) [vacuolar membrane] | several | - | DPP1 [YDR284C] | -
lysoPA phosphatase (16:1), vacuolar membrane (No1) | H2O [vacuolar membrane] + 1-acyl-sn-glycerol 3-phosphate (16:1) [vacuolar membrane] + 7.8468e-07 prot_Q05521 [cytoplasm] → phosphate [vacuolar membrane] + 1-monoglyceride (16:1) [vacuolar membrane] | several | - | DPP1 [YDR284C] | -
lysoPA phosphatase (18:0), vacuolar membrane (No1) | H2O [vacuolar membrane] + 1-acyl-sn-glycerol 3-phosphate (18:0) [vacuolar membrane] + 7.8468e-07 prot_Q05521 [cytoplasm] → phosphate [vacuolar membrane] + 1-monoglyceride (18:0) [vacuolar membrane] | several | - | DPP1 [YDR284C] | -
lysoPA phosphatase (18:1), vacuolar membrane (No1) | H2O [vacuolar membrane] + 1-acyl-sn-glycerol 3-phosphate (18:1) [vacuolar membrane] + 7.8468e-07 prot_Q05521 [cytoplasm] → phosphate [vacuolar membrane] + 1-monoglyceride (18:1) [vacuolar membrane] | several | - | DPP1 [YDR284C] | -
TAG lipase (1-16:0, 2-16:1, 3-16:0), lipid particle (arm) | triglyceride (1-16:0, 2-16:1, 3-16:0) + H2O → pmet_r_3264 | lipid particle | - | LDH1 [YBR204C] or TGL4 [YKR089C] or ATG15 [YCR068W] | -
TAG lipase (1-16:0, 2-16:1, 3-16:0), lipid particle (No1) | pmet_r_3264 [lipid particle] + 4.3862e-09 prot_P38139 [cytoplasm] → H+ [lipid particle] + palmitate [lipid particle] + diglyceride (1-16:0, 2-16:1) [lipid particle] | several | - | LDH1 [YBR204C] | -
TAG lipase (1-16:0, 2-16:1, 3-16:0), lipid particle (No2) | 5.1728e-08 prot_P36165 [cytoplasm] + pmet_r_3264 [lipid particle] → H+ [lipid particle] + palmitate [lipid particle] + diglyceride (1-16:0, 2-16:1) [lipid particle] | several | - | TGL4 [YKR089C] | -
TAG lipase (1-16:0, 2-16:1, 3-16:0), lipid particle (No3) | pmet_r_3264 [lipid particle] + 5.1728e-08 prot_P25641 [cytoplasm] → H+ [lipid particle] + palmitate [lipid particle] + diglyceride (1-16:0, 2-16:1) [lipid particle] | several | - | ATG15 [YCR068W] | -
TAG lipase (1-16:0, 2-16:1, 3-16:1), lipid particle (arm) | triglyceride (1-16:0, 2-16:1, 3-16:1) + H2O → pmet_r_3265 | lipid particle | - | LDH1 [YBR204C] or TGL4 [YKR089C] | -
TAG lipase (1-16:0, 2-16:1, 3-16:1), lipid particle (No1) | 4.3862e-09 prot_P38139 [cytoplasm] + pmet_r_3265 [lipid particle] → H+ [lipid particle] + palmitoleate [lipid particle] + diglyceride (1-16:0, 2-16:1) [lipid particle] | several | - | LDH1 [YBR204C] | -
TAG lipase (1-16:0, 2-16:1, 3-16:1), lipid particle (No2) | 5.1728e-08 prot_P36165 [cytoplasm] + pmet_r_3265 [lipid particle] → H+ [lipid particle] + palmitoleate [lipid particle] + diglyceride (1-16:0, 2-16:1) [lipid particle] | several | - | TGL4 [YKR089C] | -
TAG lipase (1-16:0, 2-16:1, 3-18:0), lipid particle (arm) | triglyceride (1-16:0, 2-16:1, 3-18:0) + H2O → pmet_r_3266 | lipid particle | - | LDH1 [YBR204C] or TGL4 [YKR089C] | -
TAG lipase (1-16:0, 2-16:1, 3-18:0), lipid particle (No1) | 4.3862e-09 prot_P38139 [cytoplasm] + pmet_r_3266 [lipid particle] → H+ [lipid particle] + stearate [lipid particle] + diglyceride (1-16:0, 2-16:1) [lipid particle] | several | - | LDH1 [YBR204C] | -
TAG lipase (1-16:0, 2-16:1, 3-18:0), lipid particle (No2) | 5.1728e-08 prot_P36165 [cytoplasm] + pmet_r_3266 [lipid particle] → H+ [lipid particle] + stearate [lipid particle] + diglyceride (1-16:0, 2-16:1) [lipid particle] | several | - | TGL4 [YKR089C] | -
TAG lipase (1-16:0, 2-16:1, 3-18:1), lipid particle (arm) | triglyceride (1-16:0, 2-16:1, 3-18:1) + H2O → pmet_r_3267 | lipid particle | - | LDH1 [YBR204C] or TGL4 [YKR089C] | -
TAG lipase (1-16:0, 2-16:1, 3-18:1), lipid particle (No1) | 4.3862e-09 prot_P38139 [cytoplasm] + pmet_r_3267 [lipid particle] → H+ [lipid particle] + oleate [lipid particle] + diglyceride (1-16:0, 2-16:1) [lipid particle] | several | - | LDH1 [YBR204C] | -
TAG lipase (1-16:0, 2-16:1, 3-18:1), lipid particle (No2) | 5.1728e-08 prot_P36165 [cytoplasm] + pmet_r_3267 [lipid particle] → H+ [lipid particle] + oleate [lipid particle] + diglyceride (1-16:0, 2-16:1) [lipid particle] | several | - | TGL4 [YKR089C] | -
TAG lipase (1-16:1, 2-16:1, 3-16:0), lipid particle (arm) | triglyceride (1-16:1, 2-16:1, 3-16:0) + H2O → pmet_r_3268 | lipid particle | - | LDH1 [YBR204C] or TGL4 [YKR089C] | -
TAG lipase (1-16:1, 2-16:1, 3-16:0), lipid particle (No1) | 4.3862e-09 prot_P38139 [cytoplasm] + pmet_r_3268 [lipid particle] → H+ [lipid particle] + palmitate [lipid particle] + diglyceride (1-16:1, 2-16:1) [lipid particle] | several | - | LDH1 [YBR204C] | -
TAG lipase (1-16:1, 2-16:1, 3-16:0), lipid particle (No2) | 5.1728e-08 prot_P36165 [cytoplasm] + pmet_r_3268 [lipid particle] → H+ [lipid particle] + palmitate [lipid particle] + diglyceride (1-16:1, 2-16:1) [lipid particle] | several | - | TGL4 [YKR089C] | -
TAG lipase (1-16:1, 2-16:1, 3-16:1), lipid particle (arm) | triglyceride (1-16:1, 2-16:1, 3-16:1) + H2O → pmet_r_3269 | lipid particle | - | LDH1 [YBR204C] or TGL4 [YKR089C] | -
TAG lipase (1-16:1, 2-16:1, 3-16:1), lipid particle (No1) | 4.3862e-09 prot_P38139 [cytoplasm] + pmet_r_3269 [lipid particle] → H+ [lipid particle] + palmitoleate [lipid particle] + diglyceride (1-16:1, 2-16:1) [lipid particle] | several | - | LDH1 [YBR204C] | -
TAG lipase (1-16:1, 2-16:1, 3-16:1), lipid particle (No2) | 5.1728e-08 prot_P36165 [cytoplasm] + pmet_r_3269 [lipid particle] → H+ [lipid particle] + palmitoleate [lipid particle] + diglyceride (1-16:1, 2-16:1) [lipid particle] | several | - | TGL4 [YKR089C] | -
TAG lipase (1-16:1, 2-16:1, 3-18:0), lipid particle (arm) | triglyceride (1-16:1, 2-16:1, 3-18:0) + H2O → pmet_r_3270 | lipid particle | - | LDH1 [YBR204C] or TGL4 [YKR089C] | -
TAG lipase (1-16:1, 2-16:1, 3-18:0), lipid particle (No1) | 4.3862e-09 prot_P38139 [cytoplasm] + pmet_r_3270 [lipid particle] → H+ [lipid particle] + stearate [lipid particle] + diglyceride (1-16:1, 2-16:1) [lipid particle] | several | - | LDH1 [YBR204C] | -
TAG lipase (1-16:1, 2-16:1, 3-18:0), lipid particle (No2) | 5.1728e-08 prot_P36165 [cytoplasm] + pmet_r_3270 [lipid particle] → H+ [lipid particle] + stearate [lipid particle] + diglyceride (1-16:1, 2-16:1) [lipid particle] | several | - | TGL4 [YKR089C] | -
TAG lipase (1-16:1, 2-16:1, 3-18:1), lipid particle (arm) | triglyceride (1-16:1, 2-16:1, 3-18:1) + H2O → pmet_r_3271 | lipid particle | - | LDH1 [YBR204C] or TGL4 [YKR089C] | -
TAG lipase (1-16:1, 2-16:1, 3-18:1), lipid particle (No1) | 4.3862e-09 prot_P38139 [cytoplasm] + pmet_r_3271 [lipid particle] → H+ [lipid particle] + oleate [lipid particle] + diglyceride (1-16:1, 2-16:1) [lipid particle] | several | - | LDH1 [YBR204C] | -
TAG lipase (1-16:1, 2-16:1, 3-18:1), lipid particle (No2) | 5.1728e-08 prot_P36165 [cytoplasm] + pmet_r_3271 [lipid particle] → H+ [lipid particle] + oleate [lipid particle] + diglyceride (1-16:1, 2-16:1) [lipid particle] | several | - | TGL4 [YKR089C] | -
TAG lipase (1-18:0, 2-16:1, 3-16:0), lipid particle (arm) | triglyceride (1-18:0, 2-16:1, 3-16:0) + H2O → pmet_r_3272 | lipid particle | - | LDH1 [YBR204C] or TGL4 [YKR089C] | -
TAG lipase (1-18:0, 2-16:1, 3-16:0), lipid particle (No1) | 4.3862e-09 prot_P38139 [cytoplasm] + pmet_r_3272 [lipid particle] → H+ [lipid particle] + palmitate [lipid particle] + diglyceride (1-18:0, 2-16:1) [lipid particle] | several | - | LDH1 [YBR204C] | -
TAG lipase (1-18:0, 2-16:1, 3-16:0), lipid particle (No2) | 5.1728e-08 prot_P36165 [cytoplasm] + pmet_r_3272 [lipid particle] → H+ [lipid particle] + palmitate [lipid particle] + diglyceride (1-18:0, 2-16:1) [lipid particle] | several | - | TGL4 [YKR089C] | -
TAG lipase (1-18:0, 2-16:1, 3-16:1), lipid particle (arm) | triglyceride (1-18:0, 2-16:1, 3-16:1) + H2O → pmet_r_3273 | lipid particle | - | LDH1 [YBR204C] or TGL4 [YKR089C] | -
TAG lipase (1-18:0, 2-16:1, 3-16:1), lipid particle (No1) | 4.3862e-09 prot_P38139 [cytoplasm] + pmet_r_3273 [lipid particle] → H+ [lipid particle] + palmitoleate [lipid particle] + diglyceride (1-18:0, 2-16:1) [lipid particle] | several | - | LDH1 [YBR204C] | -
TAG lipase (1-18:0, 2-16:1, 3-16:1), lipid particle (No2) | 5.1728e-08 prot_P36165 [cytoplasm] + pmet_r_3273 [lipid particle] → H+ [lipid particle] + palmitoleate [lipid particle] + diglyceride (1-18:0, 2-16:1) [lipid particle] | several | - | TGL4 [YKR089C] | -
TAG lipase (1-18:0, 2-16:1, 3-18:0), lipid particle (arm) | triglyceride (1-18:0, 2-16:1, 3-18:0) + H2O → pmet_r_3274 | lipid particle | - | LDH1 [YBR204C] or TGL4 [YKR089C] | -
TAG lipase (1-18:0, 2-16:1, 3-18:0), lipid particle (No1) | 4.3862e-09 prot_P38139 [cytoplasm] + pmet_r_3274 [lipid particle] → H+ [lipid particle] + stearate [lipid particle] + diglyceride (1-18:0, 2-16:1) [lipid particle] | several | - | LDH1 [YBR204C] | -
TAG lipase (1-18:0, 2-16:1, 3-18:0), lipid particle (No2) | 5.1728e-08 prot_P36165 [cytoplasm] + pmet_r_3274 [lipid particle] → H+ [lipid particle] + stearate [lipid particle] + diglyceride (1-18:0, 2-16:1) [lipid particle] | several | - | TGL4 [YKR089C] | -
TAG lipase (1-18:0, 2-16:1, 3-18:1), lipid particle (arm) | triglyceride (1-18:0, 2-16:1, 3-18:1) + H2O → pmet_r_3275 | lipid particle | - | LDH1 [YBR204C] or TGL4 [YKR089C] | -
TAG lipase (1-18:0, 2-16:1, 3-18:1), lipid particle (No1) | 4.3862e-09 prot_P38139 [cytoplasm] + pmet_r_3275 [lipid particle] → H+ [lipid particle] + oleate [lipid particle] + diglyceride (1-18:0, 2-16:1) [lipid particle] | several | - | LDH1 [YBR204C] | -
TAG lipase (1-18:0, 2-16:1, 3-18:1), lipid particle (No2) | 5.1728e-08 prot_P36165 [cytoplasm] + pmet_r_3275 [lipid particle] → H+ [lipid particle] + oleate [lipid particle] + diglyceride (1-18:0, 2-16:1) [lipid particle] | several | - | TGL4 [YKR089C] | -
TAG lipase (1-18:1, 2-16:1, 3-16:0), lipid particle (arm) | triglyceride (1-18:1, 2-16:1, 3-16:0) + H2O → pmet_r_3276 | lipid particle | - | LDH1 [YBR204C] or TGL4 [YKR089C] | -
TAG lipase (1-18:1, 2-16:1, 3-16:0), lipid particle (No1) | 4.3862e-09 prot_P38139 [cytoplasm] + pmet_r_3276 [lipid particle] → H+ [lipid particle] + palmitate [lipid particle] + diglyceride (1-18:1, 2-16:1) [lipid particle] | several | - | LDH1 [YBR204C] | -
TAG lipase (1-18:1, 2-16:1, 3-16:0), lipid particle (No2) | 5.1728e-08 prot_P36165 [cytoplasm] + pmet_r_3276 [lipid particle] → H+ [lipid particle] + palmitate [lipid particle] + diglyceride (1-18:1, 2-16:1) [lipid particle] | several | - | TGL4 [YKR089C] | -
TAG lipase (1-18:1, 2-16:1, 3-16:1), lipid particle (arm) | triglyceride (1-18:1, 2-16:1, 3-16:1) + H2O → pmet_r_3277 | lipid particle | - | LDH1 [YBR204C] or TGL4 [YKR089C] | -
TAG lipase (1-18:1, 2-16:1, 3-16:1), lipid particle (No1) | 4.3862e-09 prot_P38139 [cytoplasm] + pmet_r_3277 [lipid particle] → H+ [lipid particle] + palmitoleate [lipid particle] + diglyceride (1-18:1, 2-16:1) [lipid particle] | several | - | LDH1 [YBR204C] | -
TAG lipase (1-18:1, 2-16:1, 3-16:1), lipid particle (No2) | 5.1728e-08 prot_P36165 [cytoplasm] + pmet_r_3277 [lipid particle] → H+ [lipid particle] + palmitoleate [lipid particle] + diglyceride (1-18:1, 2-16:1) [lipid particle] | several | - | TGL4 [YKR089C] | -
TAG lipase (1-18:1, 2-16:1, 3-18:0), lipid particle (arm) | triglyceride (1-18:1, 2-16:1, 3-18:0) + H2O → pmet_r_3278 | lipid particle | - | LDH1 [YBR204C] or TGL4 [YKR089C] | -
TAG lipase (1-18:1, 2-16:1, 3-18:0), lipid particle (No1) | 4.3862e-09 prot_P38139 [cytoplasm] + pmet_r_3278 [lipid particle] → H+ [lipid particle] + stearate [lipid particle] + diglyceride (1-18:1, 2-16:1) [lipid particle] | several | - | LDH1 [YBR204C] | -
TAG lipase (1-18:1, 2-16:1, 3-18:0), lipid particle (No2) | 5.1728e-08 prot_P36165 [cytoplasm] + pmet_r_3278 [lipid particle] → H+ [lipid particle] + stearate [lipid particle] + diglyceride (1-18:1, 2-16:1) [lipid particle] | several | - | TGL4 [YKR089C] | -
TAG lipase (1-18:1, 2-16:1, 3-18:1), lipid particle (arm) | triglyceride (1-18:1, 2-16:1, 3-18:1) + H2O → pmet_r_3279 | lipid particle | - | LDH1 [YBR204C] or TGL4 [YKR089C] | -
TAG lipase (1-18:1, 2-16:1, 3-18:1), lipid particle (No1) | 4.3862e-09 prot_P38139 [cytoplasm] + pmet_r_3279 [lipid particle] → H+ [lipid particle] + oleate [lipid particle] + diglyceride (1-18:1, 2-16:1) [lipid particle] | several | - | LDH1 [YBR204C] | -
TAG lipase (1-18:1, 2-16:1, 3-18:1), lipid particle (No2) | 5.1728e-08 prot_P36165 [cytoplasm] + pmet_r_3279 [lipid particle] → H+ [lipid particle] + oleate [lipid particle] + diglyceride (1-18:1, 2-16:1) [lipid particle] | several | - | TGL4 [YKR089C] | -
TAG lipase (1-16:0, 2-18:1, 3-16:0), lipid particle (arm) | triglyceride (1-16:0, 2-18:1, 3-16:0) + H2O → pmet_r_3280 | lipid particle | - | LDH1 [YBR204C] or TGL4 [YKR089C] | -
TAG lipase (1-16:0, 2-18:1, 3-16:0), lipid particle (No1) | 4.3862e-09 prot_P38139 [cytoplasm] + pmet_r_3280 [lipid particle] → H+ [lipid particle] + palmitate [lipid particle] + diglyceride (1-16:0, 2-18:1) [lipid particle] | several | - | LDH1 [YBR204C] | -
TAG lipase (1-16:0, 2-18:1, 3-16:0), lipid particle (No2) | 5.1728e-08 prot_P36165 [cytoplasm] + pmet_r_3280 [lipid particle] → H+ [lipid particle] + palmitate [lipid particle] + diglyceride (1-16:0, 2-18:1) [lipid particle] | several | - | TGL4 [YKR089C] | -
TAG lipase (1-16:0, 2-18:1, 3-16:1), lipid particle (arm) | triglyceride (1-16:0, 2-18:1, 3-16:1) + H2O → pmet_r_3281 | lipid particle | - | LDH1 [YBR204C] or TGL4 [YKR089C] | -
TAG lipase (1-16:0, 2-18:1, 3-16:1), lipid particle (No1) | 4.3862e-09 prot_P38139 [cytoplasm] + pmet_r_3281 [lipid particle] → H+ [lipid particle] + palmitoleate [lipid particle] + diglyceride (1-16:0, 2-18:1) [lipid particle] | several | - | LDH1 [YBR204C] | -
TAG lipase (1-16:0, 2-18:1, 3-16:1), lipid particle (No2) | 5.1728e-08 prot_P36165 [cytoplasm] + pmet_r_3281 [lipid particle] → H+ [lipid particle] + palmitoleate [lipid particle] + diglyceride (1-16:0, 2-18:1) [lipid particle] | several | - | TGL4 [YKR089C] | -
TAG lipase (1-16:0, 2-18:1, 3-18:0), lipid particle (arm) | triglyceride (1-16:0, 2-18:1, 3-18:0) + H2O → pmet_r_3282 | lipid particle | - | LDH1 [YBR204C] or TGL4 [YKR089C] | -
TAG lipase (1-16:0, 2-18:1, 3-18:0), lipid particle (No1) | 4.3862e-09 prot_P38139 [cytoplasm] + pmet_r_3282 [lipid particle] → H+ [lipid particle] + stearate [lipid particle] + diglyceride (1-16:0, 2-18:1) [lipid particle] | several | - | LDH1 [YBR204C] | -
TAG lipase (1-16:0, 2-18:1, 3-18:0), lipid particle (No2) | 5.1728e-08 prot_P36165 [cytoplasm] + pmet_r_3282 [lipid particle] → H+ [lipid particle] + stearate [lipid particle] + diglyceride (1-16:0, 2-18:1) [lipid particle] | several | - | TGL4 [YKR089C] | -
TAG lipase (1-16:0, 2-18:1, 3-18:1), lipid particle (arm) | triglyceride (1-16:0, 2-18:1, 3-18:1) + H2O → pmet_r_3283 | lipid particle | - | LDH1 [YBR204C] or TGL4 [YKR089C] | -